Arginine biosynthesis - Sphingomonas xanthus
KEGG pathway sxa00220
Organism: Sphingomonas xanthus (Prokaryotes > Bacteria > Alphaproteobacteria > Sphingomonas)
Derived from the reference map by orthology, which does not show that the pathway is active here.
Class: Metabolism > Amino acid metabolism

Ornithine biosynthesis, glutamate => ornithine (module M00028, complete in this genome)
1) L-Glutamate => N-Acetyl-L-glutamate. Acetyl-CoA + L-Glutamate <=> CoA + N-Acetyl-L-glutamate (R00259, EC 2.3.1.1). Catalysed by glutamate N-acetyltransferase / amino-acid N-acetyltransferase: argJ (FMM02_06720).
2) N-Acetyl-L-glutamate => N-Acetyl-L-glutamate 5-phosphate. ATP + N-Acetyl-L-glutamate <=> ADP + N-Acetyl-L-glutamate 5-phosphate (R02649, EC 2.7.2.8). Catalysed by acetylglutamate kinase: argB (FMM02_06715).
3) N-Acetyl-L-glutamate 5-phosphate => N-Acetyl-L-glutamate 5-semialdehyde. N-Acetyl-L-glutamate 5-semialdehyde + Orthophosphate + NADP+ <=> N-Acetyl-L-glutamate 5-phosphate + NADPH + H+ (R03443, EC 1.2.1.38). Catalysed by N-acetyl-gamma-glutamyl-phosphate reductase: argC (FMM02_06725).
4) N-Acetyl-L-glutamate 5-semialdehyde => N-Acetylornithine. N-Acetylornithine + 2-Oxoglutarate <=> N-Acetyl-L-glutamate 5-semialdehyde + L-Glutamate (R02283, EC 2.6.1.11). Catalysed by acetylornithine/N-succinyldiaminopimelate aminotransferase: FMM02_09340.
5) N-Acetylornithine <=> L-Ornithine. N-Acetylornithine + L-Glutamate <=> L-Ornithine + N-Acetyl-L-glutamate (R02282, EC 2.3.1.35). Catalysed by glutamate N-acetyltransferase / amino-acid N-acetyltransferase: argJ.

Arginine biosynthesis, ornithine => arginine (module M00844, complete in this genome)
1) Carbamoyl phosphate + L-Ornithine => L-Citrulline. Carbamoyl phosphate + L-Ornithine <=> Orthophosphate + L-Citrulline (R01398, EC 2.1.3.3). Catalysed by ornithine carbamoyltransferase: argF (FMM02_09345).
2) L-Citrulline + L-Aspartate => N-(L-Arginino)succinate. ATP + L-Citrulline + L-Aspartate <=> AMP + Diphosphate + N-(L-Arginino)succinate (R01954, EC 6.3.4.5). Catalysed by argininosuccinate synthase: FMM02_05455.
3) N-(L-Arginino)succinate => L-Arginine + Fumarate. N-(L-Arginino)succinate <=> Fumarate + L-Arginine (R01086, EC 4.3.2.1). Catalysed by argininosuccinate lyase: argH (FMM02_05360).

Ornithine-ammonia cycle (module M00978, partly present)
1) Ammonia => L-Glutamine. ATP + L-Glutamate + Ammonia <=> ADP + Orthophosphate + L-Glutamine (R00253, EC 6.3.1.2). Catalysed by glutamine synthetase: glnA (FMM02_09880).
2) L-Glutamine => Carbamoyl phosphate. 2 ATP + L-Glutamine + HCO3- + H2O <=> 2 ADP + Orthophosphate + L-Glutamate + Carbamoyl phosphate (R00575, EC 6.3.5.5). Catalysed by carbamoyl-phosphate synthase large subunit: carB (FMM02_00225); carbamoyl-phosphate synthase small subunit: carA (FMM02_00215).
3) Carbamoyl phosphate => L-Citrulline. Reaction R01398 (argF), as in step 1 of module M00844.
4) L-Citrulline => N-(L-Arginino)succinate. Reaction R01954 (FMM02_05455), as in step 2 of module M00844.
5) N-(L-Arginino)succinate => L-Arginine. Reaction R01086 (argH), as in step 3 of module M00844.
6) L-Arginine => CO2 + Ammonia. Reaction R13308. No gene is listed for this step.

Further reactions
L-Glutamate <=> Ammonia. L-Glutamate + NAD+ + H2O <=> 2-Oxoglutarate + Ammonia + NADH + H+ (R00243, EC 1.4.1.2). Catalysed by glutamate dehydrogenase: FMM02_07300.
L-Glutamine => Ammonia. L-Glutamine + H2O <=> L-Glutamate + Ammonia (R00256, EC 3.5.1.2, 6.3.5.5). Catalysed by carbamoyl-phosphate synthase large subunit: carB; carbamoyl-phosphate synthase small subunit: carA; phosphoribosylformylglycinamidine synthase subunit PurQ / glutaminase: purQ (FMM02_03075).

Modules complete in this genome
Ornithine biosynthesis, glutamate => ornithine (M00028)
Arginine biosynthesis, ornithine => arginine (M00844)
